Lipopolysaccharide biosynthesis in Tropicimonas sediminicola

Class: Bacterial outer membrane biogenesis. Proteins placed by automatic annotation (unreviewed entries).

Member: 3-deoxy-8-phosphooctulonate synthase (EC 2.5.1.55). Genes: kdsA (SAMN05421757_102432, A0A239F1J3)
  D-arabinose 5-phosphate + phosphoenolpyruvate + H2O = 3-deoxy-alpha-D-manno-2-octulosonate-8-phosphate + phosphate [RHEA:14053]
